Organism: Glycine max
Source: MapMan bin assignment (PLAZA 5.0)

Genes assigned to this bin (10):
- LOC100809369 (uncharacterized LOC100809369)
- LOC100783502 (basic pentacysteine 6)
- LOC100791533 (protein BASIC PENTACYSTEINE2)
- LOC100784091 (uncharacterized LOC100784091)
- LOC100785547 (protein BASIC PENTACYSTEINE4)
- LOC100783209 (protein BASIC PENTACYSTEINE2)
- LOC100814354 (uncharacterized LOC100814354)
- LOC100800718 (protein BASIC PENTACYSTEINE2)
- GBP (GAGA-binding protein)
- LOC100813103 (protein BASIC PENTACYSTEINE4)

MapMan bin: RNA biosynthesis > transcriptional regulation > transcription factor (BBR/BPC)
Identifier: 15.5.32
Parent bin: RNA biosynthesis > transcriptional regulation
